A KEGG organism pathway
Organism: Candidozyma auris (Eukaryotes > Fungi > Ascomycetes > Pichiomycetes)
The steps and any description are KEGG's general ones. This genome's genes are matched to them by orthology.

[Interactions and regulation (reference wiring, genes placed by orthology)]
* CJI96_0003606 [VAMP4] activates CJI96_0004956 [STX1B_2_3].
* CJI96_0003606 [VAMP4] activates the complex of CJI96_0002852 [STX16] + CJI96_0003563 [TLG1] + CJI96_0001319 [VTI1].
* CJI96_0001800 [YKT6] activates the complex of CJI96_0001319 [VTI1] + CJI96_0001082 [STX8]/CJI96_0002839 [VAM7] + CJI96_0004716 [VAM3].
* CJI96_0004951 [BET1] activates the complex of CJI96_0000297 [SEC22] + CJI96_0000443 [GOSR2] + CJI96_0001781 [STX5].
* CJI96_0000297 [SEC22] activates the complex of CJI96_0000099 [SEC20] + CJI96_0000544 [STX18].

[Genes]
* CJI96_0004956: hypothetical_protein [K08486]
* CJI96_0004716: hypothetical_protein [K21155]
* CJI96_0002852: hypothetical_protein [K08489]
* CJI96_0001781: t-SNARE syntaxin [K08490]
* CJI96_0000544: hypothetical_protein [K08492]
* CJI96_0001319: v-SNARE protein VTI1 [K08493]
* CJI96_0003885: hypothetical_protein [K08495]
* CJI96_0000443: hypothetical_protein [K08496]
* CJI96_0000099: hypothetical_protein [K08497]
* CJI96_0003563: hypothetical_protein [K08499]
* CJI96_0001082: hypothetical_protein [K08501]
* CJI96_0002839: hypothetical_protein [K08502]
* CJI96_0004951: hypothetical_protein [K08504]
* CJI96_0003606: hypothetical_protein [K08513]
* CJI96_0002867: hypothetical_protein [K08515]
* CJI96_0001800: palmitoyltransferase YKT6 [K08516]
* CJI96_0000297: SNAP receptor SEC22 [K08517]

The pathway described above: SNARE interactions in vesicular transport - Candidozyma auris
KEGG pathway caur04130
Class: Genetic Information Processing > Folding, sorting and degradation
